Guanine degradation in Indicator maculatus

Class: Purine metabolism. Proteins placed by automatic annotation (unreviewed entries).

Sub-pathway: xanthine from guanine
Step 1 of 1: guanine deaminase (EC 3.5.4.3). Genes: Gda (INDMAC_R08666, A0A7L1GQV3)
  guanine + H2O + H(+) = xanthine + NH4(+) [RHEA:14665]
